Pathway: Amino sugar and nucleotide sugar metabolism - Anopheles moucheti
KEGG pathway amou00520
Organism: Anopheles moucheti (Eukaryotes > Animals > Insects > Diptera)
Projected from a reference pathway through KEGG orthologs, so not all of it need apply to this organism.
Class: Metabolism > Carbohydrate metabolism

[UDP-GlcNAc biosynthesis, eukaryotes, Fru-6P => UDP-GlcNAc (module M00892, complete in this genome)]
1) D-Fructose 6-phosphate => D-Glucosamine 6-phosphate. L-Glutamine + D-Fructose 6-phosphate <=> L-Glutamate + D-Glucosamine 6-phosphate (R00768, EC 2.6.1.16). Catalysed by glutamine---fructose-6-phosphate transaminase (isomerizing): 128299149.
2) D-Glucosamine 6-phosphate => N-Acetyl-D-glucosamine 6-phosphate. Acetyl-CoA + D-Glucosamine 6-phosphate <=> CoA + N-Acetyl-D-glucosamine 6-phosphate (R02058, EC 2.3.1.4). Catalysed by glucosamine-phosphate N-acetyltransferase: Gnpnat (128306679).
3) N-Acetyl-D-glucosamine 6-phosphate <=> N-Acetyl-alpha-D-glucosamine 1-phosphate (R08193, EC 5.4.2.3). Catalysed by phosphoacetylglucosamine mutase: nst (128300494).
4) N-Acetyl-alpha-D-glucosamine 1-phosphate => UDP-N-acetyl-alpha-D-glucosamine. UTP + N-Acetyl-alpha-D-glucosamine 1-phosphate <=> Diphosphate + UDP-N-acetyl-alpha-D-glucosamine (R00416, EC 2.7.7.23). Catalysed by UDP-N-acetylglucosamine/UDP-N-acetylgalactosamine diphosphorylase: mmy (128300716).

[UDP-Glc biosynthesis, Glc => UDP-Glc (module M00549, complete in this genome)]
1) alpha-D-Glucose => alpha-D-Glucose 6-phosphate. ATP + alpha-D-Glucose <=> ADP + alpha-D-Glucose 6-phosphate (R01786, EC 2.7.1.1). Catalysed by hexokinase: Hex-A (128299361).
2) alpha-D-Glucose 6-phosphate <=> D-Glucose 1-phosphate. D-Glucose 1-phosphate <=> alpha-D-Glucose 6-phosphate (R00959, EC 5.4.2.2). Catalysed by phosphoglucomutase: Pgm1 (128301156), Pgm2a (128305001).
3) D-Glucose 1-phosphate <=> UDP-glucose. UTP + D-Glucose 1-phosphate <=> Diphosphate + UDP-glucose (R00289, EC 2.7.7.9). Catalysed by UTP--glucose-1-phosphate uridylyltransferase: UGP (128310393).

[GDP-Man biosynthesis, Man => GDP-Man (module M01015, complete in this genome)]
1) D-Mannose => D-Mannose 6-phosphate. ATP + D-Mannose <=> ADP + D-Mannose 6-phosphate (R01326, EC 2.7.1.1). Catalysed by hexokinase: Hex-A.
2) D-Mannose 6-phosphate <=> D-Mannose 1-phosphate (R01818, EC 5.4.2.8). Catalysed by phosphomannomutase: Pmm2 (128299152).
3) D-Mannose 1-phosphate <=> GDP-mannose. GTP + D-Mannose 1-phosphate <=> Diphosphate + GDP-mannose (R00885, EC 2.7.7.13). Catalysed by mannose-1-phosphate guanylyltransferase: Gmppb (128301510), Gmppa (128297524).

[UDP-Gal biosynthesis, Gal => UDP-Gal (module M00554, complete in this genome)]
1) alpha-D-Galactose => alpha-D-Galactose 1-phosphate. ATP + alpha-D-Galactose <=> ADP + alpha-D-Galactose 1-phosphate (R01092, EC 2.7.1.6). Catalysed by galactokinase: 128304781.
2) alpha-D-Galactose 1-phosphate <=> UDP-alpha-D-galactose. UDP-glucose + alpha-D-Galactose 1-phosphate <=> D-Glucose 1-phosphate + UDP-alpha-D-galactose (R00955, EC 2.7.7.12). Catalysed by UDPglucose--hexose-1-phosphate uridylyltransferase: Galt (128309900).

[UDP-Xyl/L-Ara biosynthesis, UDP-Glc => UDP-Xyl => UDP-L-Ala (module M00997, partly present)]
1) UDP-glucose => UDP-glucuronate. UDP-glucose + H2O + 2 NAD+ <=> UDP-glucuronate + 2 NADH + 2 H+ (R00286, EC 1.1.1.22). Catalysed by UDPglucose 6-dehydrogenase: sgl (128302935).
2) UDP-glucuronate => UDP-D-xylose. UDP-glucuronate <=> UDP-D-xylose + CO2 (R01384, EC 4.1.1.35). Catalysed by UDP-glucuronate decarboxylase: Uxs (128309353).
3) UDP-D-xylose <=> UDP-L-arabinose. Reaction R01473. No gene is listed for this step.

[Further reactions]
N-Acetyl-alpha-D-galactosamine 1-phosphate <=> UDP-N-acetyl-D-galactosamine. UTP + N-Acetyl-alpha-D-galactosamine 1-phosphate <=> Diphosphate + UDP-N-acetyl-D-galactosamine (R10183, EC 2.7.7.83). Catalysed by UDP-N-acetylglucosamine/UDP-N-acetylgalactosamine diphosphorylase: mmy.
N-Acetyl-D-glucosamine => N-Acetyl-D-glucosamine 6-phosphate. ATP + N-Acetyl-D-glucosamine <=> ADP + N-Acetyl-D-glucosamine 6-phosphate (R01201, EC 2.7.1.59). Catalysed by N-acetylglucosamine kinase: 128307095.
D-Fructose 6-phosphate <=> D-Mannose 6-phosphate. D-Mannose 6-phosphate <=> D-Fructose 6-phosphate (R00772, EC 5.3.1.8). Catalysed by mannose-6-phosphate isomerase: Mpi (128306350).
UDP-glucose <=> UDP-alpha-D-galactose (R00291, EC 5.1.3.2). Catalysed by UDP-glucose 4-epimerase: Gale (128310493), 128302484.
D-Glucosamine 6-phosphate => D-Fructose 6-phosphate. D-Glucosamine 6-phosphate + H2O <=> D-Fructose 6-phosphate + Ammonia (R00765, EC 3.5.99.6). Catalysed by glucosamine-6-phosphate deaminase: Oscillin (128300220).
UDP-N-acetyl-alpha-D-glucosamine => Chitin. UDP-N-acetyl-alpha-D-glucosamine + Chitin <=> UDP + Chitin (R02335, EC 2.4.1.16). Catalysed by chitin synthase: 128299514, kkv (128296898).
Chitin => N-Acetyl-D-glucosamine. Chitin + H2O <=> N-Acetyl-D-glucosamine + Chitin (R01206, EC 3.2.1.14). Catalysed by chitinase: 128298912, 128298915, Cht11 (128307378), 128301069, 128301453, 128310669, Cht7 (128302832), Cht2 (128302884), 128303662, 128304367, 128304510, 128304972, 128304992, 128305359, 128306321.
N-Acetyl-D-glucosamine 6-phosphate => D-Glucosamine 6-phosphate. N-Acetyl-D-glucosamine 6-phosphate + H2O <=> D-Glucosamine 6-phosphate + Acetate (R02059, EC 3.5.1.25). Catalysed by N-acetylglucosamine-6-phosphate deacetylase: 128310135.
D-Glucosamine => D-Glucosamine 6-phosphate. ATP + D-Glucosamine <=> ADP + D-Glucosamine 6-phosphate (R01961, EC 2.7.1.1). Catalysed by hexokinase: Hex-A.
Chitin => Chitobiose. Chitin + H2O <=> Chitobiose + Chitin (R02334, EC 3.2.1.14). Catalysed by chitinase: 128298912, 128298915, Cht11, 128301069, 128301453, 128310669, Cht7, Cht2, 128303662, 128304367, 128304510, 128304972, 128304992, 128305359, 128306321.
Chitobiose => N-Acetyl-D-glucosamine. Chitobiose + H2O <=> 2 N-Acetyl-D-glucosamine (R00022, EC 3.2.1.52). Catalysed by hexosaminidase: 128300582, Hexo2 (128310880), Hexo1 (128302189).
alpha-D-Glucose 6-phosphate <=> beta-D-Fructose 6-phosphate (R02740, EC 5.3.1.9). Catalysed by glucose-6-phosphate isomerase: Pgi (128297895).
alpha-D-Glucose 6-phosphate <=> D-Fructose 6-phosphate (R13199, EC 5.3.1.9). Catalysed by glucose-6-phosphate isomerase: Pgi.
GDP-L-fucose <=> GDP-4-dehydro-6-deoxy-D-mannose. GDP-L-fucose + NADP+ <=> GDP-4-dehydro-6-deoxy-D-mannose + NADPH + H+ (R05692, EC 1.1.1.271). Catalysed by GDP-L-fucose synthase: Gmer (128304108).
D-Fructose => D-Fructose 6-phosphate. ATP + D-Fructose <=> ADP + D-Fructose 6-phosphate (R00760, EC 2.7.1.1). Catalysed by hexokinase: Hex-A.
N-Acetyl-D-galactosamine => N-Acetyl-alpha-D-galactosamine 1-phosphate. N-Acetyl-D-galactosamine + ATP <=> N-Acetyl-alpha-D-galactosamine 1-phosphate + ADP (R08967, EC 2.7.1.157). Catalysed by N-acetylgalactosamine kinase: 128303421, 128304129.

[Other genes on the map]
NANS (128309712): sialic acid synthase [K05304; EC 2.5.1.56, 2.5.1.57, 2.5.1.132]
128299542: N-acylneuraminate-9-phosphatase [K01097; EC 3.1.3.29]
128302134: N-acetylneuraminate lyase A-like [K01639; EC 4.1.3.3]
128299911: NADH-cytochrome b5 reductase-like [K00326; EC 1.6.2.2]
128308652: cytochrome b5 reductase 4 isoform X1 [K00326; EC 1.6.2.2]
128309720: NADH-cytochrome b5 reductase 3 isoform X1 [K00326; EC 1.6.2.2]
Gmd (128300442): GDP-mannose 4,6 dehydratase [K01711; EC 4.2.1.47]

[Compounds on the reference map, across all species]
UDP-glucose; D-Glucose; UDP-N-acetyl-alpha-D-glucosamine; UDP-alpha-D-galactose; D-Fructose 6-phosphate; D-Fructose; GDP-mannose; D-Glucose 1-phosphate; CMP-N-acetylneuraminate; N-Acetyl-D-glucosamine; D-Mannose; UDP-glucuronate; D-Xylose; UDP-D-xylose; D-Glucuronate; UDP-N-acetyl-D-galactosamine; D-Arabinose; L-Arabinose; alpha-D-Glucose; N-Acetylneuraminate; D-Mannose 6-phosphate; GDP-L-fucose; D-Glucosamine; D-Galacturonate; D-Glucosamine 6-phosphate; N-Acetyl-D-glucosamine 6-phosphate; GDP-glucose; alpha-D-Galactose 1-phosphate; Chitin; ADP-glucose; CDP-glucose; UDP-D-galacturonate; D-Mannose 1-phosphate; N-Acetyl-D-mannosamine; alpha-D-Glucose 6-phosphate; Pectin; Chitosan; UDP-L-arabinose; GDP-D-mannuronate; alpha-D-Galactose; Ferricytochrome b5; Ferrocytochrome b5; L-Fucose; UDP-N-acetylmuramate; N-Acetyl-D-galactosamine; UDP-N-acetyl-D-mannosamine; CDP-4-dehydro-6-deoxy-D-glucose; GDP-4-dehydro-6-deoxy-D-mannose; UDP-apiose; Chitobiose; CDP-abequose; UDP-L-rhamnose; GDP-L-galactose; 1,4-beta-D-Xylan; Arabinan; N-Acetylmuramate; GDP-6-deoxy-D-talose; L-Fucose 1-phosphate; GDP-6-deoxy-D-mannose; N-Glycoloyl-neuraminate; CDP-3,6-dideoxy-D-glucose; CDP-3,6-dideoxy-D-mannose; CMP-N-glycoloylneuraminate; UDP-alpha-D-galactofuranose; beta-L-Arabinose 1-phosphate; 1-Phospho-alpha-D-galacturonate; UDP-4-dehydro-6-deoxy-D-glucose; N-Acetyl-D-mannosamine 6-phosphate; CDP-4-dehydro-3,6-dideoxy-D-glucose; N-Acetyl-alpha-D-glucosamine 1-phosphate; UDP-N-acetyl-2-amino-2-deoxy-D-glucuronate; UDP-2-acetamido-4-dehydro-2,6-dideoxyglucose; UDP-2-acetamido-4-amino-2,4,6-trideoxy-alpha-D-glucose; UDP-N-acetyl-3-(1-carboxyvinyl)-D-glucosamine; D-Glucuronate 1-phosphate; D-Glucosaminide; alpha-D-Glucosamine 1-phosphate; UDP-N-acetyl-D-mannosaminouronate; N-Acetylneuraminate 9-phosphate; D-Galactosamine 6-phosphate; UDP-6-sulfoquinovose; UDP-N-acetyl-D-galactosaminuronic acid; GDP-L-gulose; UDP-L-Ara4N; UDP-L-Ara4FN; UDP-L-Ara4O; Undecaprenyl phosphate alpha-L-Ara4FN; Undecaprenyl phosphate alpha-L-Ara4N; alpha-D-Arabinopyranose 1-phosphate; N-Acetylmuramic acid 6-phosphate; GDP-D-arabinopyranose; CDP-4-dehydro-3,6-dideoxy-D-glucose epimer; CDP-ascarylose; UDP-4-keto-rhamnose; N-Acetyl-alpha-D-galactosamine 1-phosphate; UDP-L-arabinofuranose; UDP-2,3-diacetamido-2,3-dideoxy-alpha-D-glucuronate; UDP-2,3-diacetamido-2,3-dideoxy-alpha-D-mannuronate; 1,6-Anhydro-N-acetyl-beta-muramate; UDP-2-acetamido-2,6-dideoxy-beta-L-arabino-hexos-4-ulose; UDP-4-amino-4,6-dideoxy-N-acetyl-beta-L-altrosamine; UDP-2,4-bis(acetamido)-2,4,6-trideoxy-beta-L-altropyranose; 2,4-Bis(acetamido)-2,4,6-trideoxy-beta-L-altropyranose; Pseudaminic acid; CMP-pseudaminic acid; UDP-N,N'-diacetylbacillosamine; UDP-2-acetamido-3-amino-2,3-dideoxy-alpha-D-glucuronate; UDP-2-acetamido-2-deoxy-alpha-D-ribo-hex-3-uluronate; N,N'-Diacetyllegionaminate; CMP-N,N'-diacetyllegionaminate; 2,4-Diacetamido-2,4,6-trideoxy-D-mannopyranose; GDP-4-amino-4,6-dideoxy-alpha-D-mannose; GDP-4-acetamido-4,6-dideoxy-alpha-D-mannose; 3-Deoxy-D-glycero-D-galacto-non-2-ulopyranosonate; N-Acetylmuramic acid alpha-1-phosphate; 3-Deoxy-D-glycero-D-galacto-non-2-ulopyranosonate 9-phosphate; CMP-3-deoxy-D-glycero-D-galacto-non-2-ulopyranosonate; alpha-D-Galactosamine 1-phosphate

[Modules complete in this genome]
UDP-Glc biosynthesis, Glc => UDP-Glc (M00549)
UDP-Gal biosynthesis, Gal => UDP-Gal (M00554)
UDP-GlcNAc biosynthesis, eukaryotes, Fru-6P => UDP-GlcNAc (M00892)
UDP-GlcNAc biosynthesis, GlcNAc => UDP-GlcNAc (M01003)
GDP-Man biosynthesis, Man => GDP-Man (M01015)
GDP-Man biosynthesis, Fru-6P => GDP-Man (M01000)

[Related pathways]
Glycolysis / Gluconeogenesis; Pentose and glucuronate interconversions; Fructose and mannose metabolism; Galactose metabolism; Ascorbate and aldarate metabolism; Starch and sucrose metabolism; N-Glycan biosynthesis
